# Protein homeostasis > ubiquitin-proteasome system > 26S proteasome > 19S regulatory particle > ATPase components > regulatory component RPT3

Organism: Zoysia japonica ssp. nagirizaki
Source: MapMan bin assignment (PLAZA 5.0)

Genes assigned to this bin (1):
- Zjn_sc00086.1.g00220.1.sm.mkhc

Identifier: 19.2.5.2.1.3
Parent bin: Protein homeostasis > ubiquitin-proteasome system > 26S proteasome > 19S regulatory particle > ATPase components
